# cd74b+cd44a
Organism: Danio rerio

Ligands in cell-cell communication lists:
1. mif: listed by CellChatDB; MIF signalling; secreted signaling; PMID 29637711, 26175090